Lipoprotein biosynthesis (N-acyl transfer) in Dickeya dadantii 3937

Class: Protein modification. Proteins placed by automatic annotation (unreviewed entries).

Member: apolipoprotein N-acyltransferase (EC 2.3.1.269). Genes: lnt (Dda3937_02471, E0SEV3)
  N-terminal S-1,2-diacyl-sn-glyceryl-L-cysteinyl-[lipoprotein] + a glycerophospholipid = N-acyl-S-1,2-diacyl-sn-glyceryl-L-cysteinyl-[lipoprotein] + a 2-acyl-sn-glycero-3-phospholipid + H(+) [RHEA:48228]
